# Chromatin organisation > post-translational histone modification > histone lysine methylation > class-I histone methyltransferase activities > PRC2 histone methylation complex > VRN/FIS/EMF core subcomplexes > catalytic component CLF/SWN/MEA

Organism: Lotus japonicus
Source: MapMan bin assignment (PLAZA 5.0)

Genes assigned to this bin (4):
Lj1g0020618, Lj2g0004210, Lj2g0017750, Lj5g0020955

Identifier: 12.3.3.2.1.1.4
Parent bin: Chromatin organisation > post-translational histone modification > histone lysine methylation > class-I histone methyltransferase activities > PRC2 histone methylation complex > VRN/FIS/EMF core subcomplexes
